AMP biosynthesis via salvage pathway in Sphaerotilus natans subsp. natans DSM 6575

Class: Purine metabolism. Proteins placed by automatic annotation (unreviewed entries).

Sub-pathway: AMP from ADP
Step 1 of 1: adenylate kinase (EC 2.7.4.3). Genes: adk (X805_04010, A0A059KRE8)
  AMP + ATP = 2 ADP [RHEA:12973]
